Isoprenoid biosynthesis in Hydrogenovibrio crunogenus SP-41

Genome GCF_004786015.1 (Gammaproteobacteria); 8 of 18 orthologous groups present.

- GlpA, Glycerol-3-phosphate dehydrogenase (COG0578; EC 1.1.5.3): GHNINEIG_RS08850 (WP_223260869.1, 392 aa)
- GpsA, Glycerol-3-phosphate dehydrogenase (COG0240; EC 1.1.1.94): GHNINEIG_RS10290 (WP_135796566.1, 344 aa)
- PksG, 3-hydroxy-3-methylglutaryl CoA synthase (COG3425; EC 2.3.3.10): GHNINEIG_RS09020 (WP_135796347.1, 389 aa)
- HMG1, Hydroxymethylglutaryl-CoA reductase (COG1257; EC 1.1.1.34): GHNINEIG_RS09010 (WP_135796345.1, 352 aa)
- ERG12, Mevalonate kinase (COG1577; EC 2.7.1.36): GHNINEIG_RS09090 (WP_189636872.1, 347 aa), GHNINEIG_RS09095 (WP_189636873.1, 308 aa)
- MVD1, Mevalonate pyrophosphate decarboxylase (COG3407; EC 4.1.1.33): GHNINEIG_RS09100 (WP_135796361.1, 331 aa)
- LldD, Isopentenyl-diphosphate delta-isomerase (COG1304; EC 5.3.3.2): GHNINEIG_RS09015 (WP_135796346.1, 343 aa)
- IspA, Geranylgeranyl pyrophosphate synthase (COG0142; EC 2.5.1.10): GHNINEIG_RS01710 (WP_135795039.1, 321 aa), GHNINEIG_RS07275 (WP_135796035.1, 291 aa)
Not found in this genome: DAK1 (COG2376), GldA (COG0371), ERG8 (COG3890), Idi (COG1443), Dxr (COG0743), IspD (COG1211), IspE (COG1947), IspF (COG0245), IspG (COG0821), IspH (COG0761)
